RNA biosynthesis > transcriptional regulation > transcription factor (PHD)
Olea europaea, MapMan bin assignment (PLAZA 5.0)

Identifier: 15.5.29
Parent bin: RNA biosynthesis > transcriptional regulation

Genes assigned to this bin (11):
Oeu001484.2 Oeu006311.1 Oeu006316.1 Oeu012497.1 Oeu016686.1 Oeu027939.1 Oeu035532.1 Oeu038110.1 Oeu046361.1 Oeu054206.1 Oeu055721.1
